Organism: Sylvia borin. Proteins placed by automatic annotation (unreviewed entries).

Other members. Genes: Urm1 (SYLBOR_R03546, A0A7L1EXA3), Elp6 (SYLBOR_R11413, A0A7L1FNX1), Elp4 (SYLBOR_R09865, A0A7L1FRM6)

Pathway: 5-methoxycarbonylmethyl-2-thiouridine-tRNA biosynthesis (trna modification) in Sylvia borin.
